GDP-L-fucose biosynthesis via de novo pathway in Cuscuta australis

Class: Nucleotide-sugar biosynthesis. Proteins placed by automatic annotation (unreviewed entries).

Sub-pathway: GDP-L-fucose from GDP-alpha-D-mannose
Step 2 of 2: GDP-L-fucose synthase (EC 1.1.1.271). Genes: DM860_000397 (A0A328D1G3)
  GDP-beta-L-fucose + NADP(+) = GDP-4-dehydro-alpha-D-rhamnose + NADPH + H(+) [RHEA:18885]
